Organism: Streptosporangium sandarakinum. Proteins placed by automatic annotation (unreviewed entries).

Member: purine-nucleoside phosphorylase (EC 2.4.2.1). Genes: HDA43_005090 (A0A852V320)
  a purine D-ribonucleoside + phosphate = a purine nucleobase + alpha-D-ribose 1-phosphate [RHEA:19805]
Member: purine-nucleoside phosphorylase (EC 2.4.2.1). Genes: HDA43_002121 (A0A852URZ5)
  a purine 2'-deoxy-D-ribonucleoside + phosphate = a purine nucleobase + 2-deoxy-alpha-D-ribose 1-phosphate [RHEA:36431]

Pathway: purine nucleoside salvage (purine metabolism) in Streptosporangium sandarakinum.
